MapMan bin: Cellular respiration > oxidative phosphorylation > NADH dehydrogenase complex > non-core modules > component NduFS5
Species: Oryza alta
Database: MapMan bin assignment (PLAZA 5.0)
Identifier: 2.4.1.4.4
Parent bin: Cellular respiration > oxidative phosphorylation > NADH dehydrogenase complex > non-core modules

Genes assigned to this bin (2):
- GWHGAZTO049738
- GWHGAZTO096314
